Phosphatidylinositol signaling pathway in Quiscalus mexicanus

Class: Signal transduction. Proteins placed by automatic annotation (unreviewed entries).

Member. Genes: Inpp4a (QUIMEX_R13102, A0A7L2FLE8)
  1D-myo-inositol 3,4-bisphosphate + H2O = 1D-myo-inositol 3-phosphate + phosphate [RHEA:43388]
  1D-myo-inositol 1,3,4-trisphosphate + H2O = 1D-myo-inositol 1,3-bisphosphate + phosphate [RHEA:43392]
